A KEGG organism pathway
Organism: Micromonospora maris (Prokaryotes > Bacteria > Actinomycetota > Micromonospora)
Projected from a reference pathway through KEGG orthologs, so not all of it need apply to this organism.

Reaction sequence 1 (genes listed for only part of it):
(1) L-Lysine => Cadaverine. L-Lysine <=> Cadaverine + CO2 (R00462, EC 4.1.1.18). Catalysed by lysine decarboxylase: VAB18032_20250.
(2) Cadaverine => N-Hydroxycadaverine. Cadaverine + FADH2 + Oxygen <=> N-Hydroxycadaverine + FAD + H2O (R13598, EC 1.14.13.-). Catalysed by putrescine/cadaverine/1,3-diaminopropane N-hydroxylase: VAB18032_20255.
(3) N-Hydroxycadaverine => N1-Hydroxy-N1-succinylcadaverine. N-Hydroxycadaverine + Succinyl-CoA <=> N1-Hydroxy-N1-succinylcadaverine + CoA (R13599, EC 2.3.1.-). Catalysed by hydroxycadaverine acyltransferase: VAB18032_20260.
(4) N1-Hydroxy-N1-succinylcadaverine => Desferrioxamine G1. 3 N1-Hydroxy-N1-succinylcadaverine + ATP <=> Desferrioxamine G1 + Diphosphate + AMP + H2O (R13601, EC 6.3.2.-). Catalysed by desferrioxamine E synthetase: VAB18032_20265.
(5) Desferrioxamine G1 => Desferrioxamine E. Desferrioxamine G1 + ATP <=> Desferrioxamine E + Diphosphate + AMP (R13602, EC 2.3.1.-). Catalysed by desferrioxamine E synthetase: VAB18032_20265.
(6) From the product of step 2: N-Hydroxycadaverine => N-Hydroxy-N-acetylcadaverine. N-Hydroxycadaverine + Acetyl-CoA <=> N-Hydroxy-N-acetylcadaverine + CoA (R13600). Catalysed by hydroxycadaverine acyltransferase: VAB18032_20260.
(7) N-Hydroxy-N-acetylcadaverine + N1-Hydroxy-N1-succinylcadaverine => Deferoxamine. Reaction R13603. No gene is listed for this step.

Further reactions:
Links L-2,4-Diaminobutanoate and 1,3-Diaminopropane. L-2,4-Diaminobutanoate <=> 1,3-Diaminopropane + CO2 (R07650, EC 4.1.1.86). Catalysed by L-2,4-diaminobutyrate decarboxylase: VAB18032_20250.

Compounds on the reference map, across all species:
L-Glutamate; L-Lysine; L-Serine; L-Ornithine; Putrescine; Citrate; 3,4-Dihydroxybenzoate; Spermidine; L-Aspartate 4-semialdehyde; D-Ornithine; 1,3-Diaminopropane; O-Phospho-L-serine; N6-Hydroxy-L-lysine; Cadaverine; 3-Dehydroshikimate; L-2,4-Diaminobutanoate; L-2,3-Diaminopropanoate; N6-Acetyl-N6-hydroxy-L-lysine; Aerobactin; Deferoxamine; N2-Citryl-N6-acetyl-N6-hydroxy-L-lysine; 3,4-Dihydroxybenzoyl-[aryl-carrier protein]; (3,4-Dihydroxybenzoyl)adenylate; N-Citryl-spermidine; N1-(3,4-Dihydroxybenzoyl)-N8-citryl spermidine; N-[(2S)-2-Amino-2-carboxyethyl]-L-glutamate; N8,N'8-Citryl-bis(spermidine); N1-(3,4-Dihydroxybenzoyl)-N8,N'8-citryl-bis(spermidine); 2-[(L-Alanin-3-ylcarbamoyl)methyl]-2-hydroxybutanedioate; 2-[(2-Aminoethylcarbamoyl)methyl]-2-hydroxybutanedioate; 2-[(L-Alanin-3-ylcarbamoyl)methyl]-3-(2-aminoethylcarbamoyl)-2-hydroxypropanoate; Staphyloferrin B; N5-Citryl-D-ornithine; Staphyloferrin A; Petrobactin; N-Hydroxyputrescine; Pre-putrebactin; Putrebactin; N1-Hydroxy-N1-succinylputrescine; N1-Hydroxy-N1-succinylcadaverine; Bisucaberin B; Bisucaberin; O-Citrylserine; N-Citryl-ethanolamine; Diaminobutyryl-citryl-ethanolamine; alpha-Ketoglutaryl-diaminobutyryl-citryl-ethanolamine; Diaminobutyryl-citryl-ethanolamino-alpha-ketoglutarate; Achromobactin; Vibrioferrin; 4-[[(3S)-4-Amino-3-hydroxybutyl]-hydroxyamino]-4-oxobutanoic acid; Alcaligin; N-Hydroxycadaverine; Desferrioxamine G1; Desferrioxamine E; N4-Hydroxy-1-aminopropane; N4-Acetyl-N4-hydroxy-1-aminopropane; N1-Citryl-N4-acetyl-N4-hydroxy-1-aminopropane; Schizokinen; Rhizobactin 1021; Alanyl-O-citryl-aminoehanol; N-Hydroxy-N-acetylcadaverine; Rhizoferrin; N-Citryputrescine; N-Citrylornithine; Pre-alcaligin

Name of this pathway: Biosynthesis of various siderophores - Micromonospora maris
KEGG pathway vma00975
Class: Metabolism > Biosynthesis of other secondary metabolites

Modules complete in this genome:
Deferoxamine biosynthesis, lysine => deferoxamine E/B (M01053)
